Organism: Rattus norvegicus (translated from human by orthology)

Regulation collected from pathway and interaction resources:
Binding partners, no direction known: A0A8I5ZR21 [HuRI, IntAct; PMID 32296183]

Target: A6HKS2
Identifier: A6HKS2